A KEGG organism pathway
Organism: Paenacidovorax monticola (Prokaryotes > Bacteria > Betaproteobacteria > Paenacidovorax)
Projected from a reference pathway through KEGG orthologs, so not all of it need apply to this organism.

## Reaction sequence 1
1. Acetyl-CoA + Oxaloacetate <=> Citrate. Citrate + CoA <=> Acetyl-CoA + H2O + Oxaloacetate (R00351, EC 2.3.3.1, 2.3.3.5). Catalysed by citrate synthase: H9L24_07300, H9L24_08635, H9L24_16325; 2-methylcitrate synthase: prpC (H9L24_04225).
2. Citrate <=> cis-Aconitate. Citrate <=> cis-Aconitate + H2O (R01325, EC 4.2.1.3). Catalysed by aconitate hydratase: H9L24_20975; aconitate hydratase 2 / 2-methylisocitrate dehydratase: acnB (H9L24_08540).
3. cis-Aconitate <=> Isocitrate. Isocitrate <=> cis-Aconitate + H2O (R01900, EC 4.2.1.3). Catalysed by aconitate hydratase: H9L24_20975; aconitate hydratase 2 / 2-methylisocitrate dehydratase: acnB.
4. Isocitrate => Glyoxylate. Isocitrate <=> Succinate + Glyoxylate (R00479, EC 4.1.3.1). Catalysed by isocitrate/methylisocitrate lyase: aceA (H9L24_02220).
5. Acetyl-CoA + Glyoxylate <=> (S)-Malate. (S)-Malate + CoA <=> Acetyl-CoA + H2O + Glyoxylate (R00472, EC 2.3.3.9). Catalysed by malate synthase: H9L24_13280.
6. (S)-Malate <=> Oxaloacetate. (S)-Malate + NAD+ <=> Oxaloacetate + NADH + H+ (R00342, EC 1.1.1.37). Catalysed by malate dehydrogenase: H9L24_08560.

## Further reactions
- Acetyl-CoA => Acetoacetyl-CoA. 2 Acetyl-CoA <=> CoA + Acetoacetyl-CoA (R00238, EC 2.3.1.9). Catalysed by acetyl-CoA C-acetyltransferase: H9L24_04315, H9L24_05980, H9L24_15525, H9L24_17300, H9L24_19045.
- Acetoacetyl-CoA => (R)-3-Hydroxybutanoyl-CoA. (R)-3-Hydroxybutanoyl-CoA + NADP+ <=> Acetoacetyl-CoA + NADPH + H+ (R01977, EC 1.1.1.36). Catalysed by acetoacetyl-CoA reductase: phbB (H9L24_04320).
- Propanoyl-CoA => (S)-Methylmalonyl-CoA. ATP + Propanoyl-CoA + HCO3- <=> ADP + Orthophosphate + (S)-Methylmalonyl-CoA (R01859, EC 6.4.1.3). Catalysed by propionyl-CoA carboxylase alpha subunit: H9L24_04445; acetyl-CoA/propionyl-CoA/long-chain acyl-CoA carboxylase, biotin carboxylase, biotin carboxyl carrier protein: H9L24_20580.
- 2-Phosphoglycolate => Glycolate. 2-Phosphoglycolate + H2O <=> Glycolate + Orthophosphate (R01334, EC 3.1.3.18). Catalysed by phosphoglycolate phosphatase: H9L24_09715, H9L24_12985.
- Glycolate + Oxygen <=> Glyoxylate + Hydrogen peroxide (R00475, EC 1.1.3.15). Catalysed by glycolate dehydrogenase FAD-linked subunit: H9L24_13720.
- Glyoxylate + L-Glutamate => 2-Oxoglutarate + Glycine. Glycine + 2-Oxoglutarate <=> Glyoxylate + L-Glutamate (R00372, EC 2.6.1.-). Catalysed by 2-aminoadipate transaminase: H9L24_00925.
- Glyoxylate => Glycine. L-Alanine + Glyoxylate <=> Pyruvate + Glycine (R00369, EC 2.6.1.-). Catalysed by 2-aminoadipate transaminase: H9L24_00925.
- Glycine => L-Serine. 5,10-Methylenetetrahydrofolate + Glycine + H2O <=> Tetrahydrofolate + L-Serine (R00945, EC 2.1.2.1). Catalysed by glycine hydroxymethyltransferase: H9L24_07580.
- Hydroxypyruvate => D-Glycerate. D-Glycerate + NAD+ <=> Hydroxypyruvate + NADH + H+ (R01388, EC 1.1.1.29, 1.1.1.81). Catalysed by glycerate dehydrogenase: H9L24_21970; glyoxylate/hydroxypyruvate/2-ketogluconate reductase: H9L24_06990; glyoxylate/hydroxypyruvate reductase: H9L24_17460.
- Hydroxypyruvate => D-Glycerate. D-Glycerate + NADP+ <=> Hydroxypyruvate + NADPH + H+ (R01392, EC 1.1.1.79, 1.1.1.81). Catalysed by glyoxylate/hydroxypyruvate/2-ketogluconate reductase: H9L24_06990; glyoxylate/hydroxypyruvate reductase: H9L24_17460.
- Glycine => Ammonia. Glycine + Tetrahydrofolate + NAD+ <=> 5,10-Methylenetetrahydrofolate + Ammonia + CO2 + NADH + H+ (R01221, EC 1.4.1.27). Catalysed by glycine cleavage system P protein (glycine dehydrogenase): gcvP (H9L24_05935); dihydrolipoyl dehydrogenase: lpdA (H9L24_03625), lpdA (H9L24_05140); glycine cleavage system T protein (aminomethyltransferase): gcvT (H9L24_05925); glycine cleavage system H protein: gcvH (H9L24_05930).
- Glyoxylate => 2-Hydroxy-3-oxopropanoate. 2 Glyoxylate <=> 2-Hydroxy-3-oxopropanoate + CO2 (R00013, EC 4.1.1.47). Catalysed by tartronate-semialdehyde synthase: gcl (H9L24_20730).
- Formate <=> CO2. Formate + NAD+ <=> H+ + CO2 + NADH (R00519, EC 1.17.1.9). Catalysed by formate dehydrogenase iron-sulfur subunit: H9L24_10875; formate dehydrogenase subunit gamma: H9L24_10865; formate dehydrogenase beta subunit: H9L24_10915.
- Glycolate <=> Glyoxylate. Glycolate + NADP+ <=> Glyoxylate + NADPH + H+ (R00465, EC 1.1.1.79). Catalysed by glyoxylate/hydroxypyruvate/2-ketogluconate reductase: H9L24_06990; glyoxylate/hydroxypyruvate reductase: H9L24_17460.
- Glycolate => Glyoxylate. Glycolate + Acceptor <=> Glyoxylate + Reduced acceptor (R00476, EC 1.1.99.14). Catalysed by glycolate dehydrogenase FAD-linked subunit: H9L24_13720.
- Glycolate <=> Glyoxylate. Glycolate + NAD+ <=> Glyoxylate + NADH + H+ (R00717, EC 1.1.1.29). Catalysed by glycerate dehydrogenase: H9L24_21970.
- L-Glutamate => L-Glutamine. ATP + L-Glutamate + Ammonia <=> ADP + Orthophosphate + L-Glutamine (R00253, EC 6.3.1.2). Catalysed by glutamine synthetase: glnA (H9L24_07715).
- Hydroxypyruvate <=> 2-Hydroxy-3-oxopropanoate (R01394, EC 5.3.1.22). Catalysed by hydroxypyruvate isomerase: hyi (H9L24_20735).
- D-Glycerate <=> 2-Hydroxy-3-oxopropanoate. D-Glycerate + NAD+ <=> 2-Hydroxy-3-oxopropanoate + NADH + H+ (R01745, EC 1.1.1.60). Catalysed by 2-hydroxy-3-oxopropionate reductase: H9L24_10095, glxR (H9L24_20740).
- D-Glycerate <=> 2-Hydroxy-3-oxopropanoate. D-Glycerate + NADP+ <=> 2-Hydroxy-3-oxopropanoate + NADPH + H+ (R01747, EC 1.1.1.60). Catalysed by 2-hydroxy-3-oxopropionate reductase: H9L24_10095, glxR.
- D-Glycerate => 2-Phospho-D-glycerate. D-Glycerate + ATP <=> 2-Phospho-D-glycerate + ADP (R08572, EC 2.7.1.165). Catalysed by glycerate 2-kinase: H9L24_20720.
- Acetate => Acetyl-CoA. ATP + Acetate + CoA <=> AMP + Diphosphate + Acetyl-CoA (R00235, EC 6.2.1.1). Catalysed by acetyl-CoA synthetase: acs (H9L24_00560).
- 4-Hydroxy-2-oxoglutarate <=> Pyruvate + Glyoxylate (R00470, EC 4.1.3.42). Catalysed by 2-dehydro-3-deoxyphosphogluconate aldolase / (4S)-4-hydroxy-2-oxoglutarate aldolase: eda (H9L24_04800).
- N-Formylderivatives => Formate. Formamide + H2O <=> Formate + Ammonia (R00524, EC 3.5.1.49). Catalysed by formamidase: H9L24_14840.
- N-Formylderivatives => Formate. N-Formyl-L-glutamate + H2O <=> Formate + L-Glutamate (R00525, EC 3.5.1.68). Catalysed by N-formylglutamate deformylase: hutG (H9L24_03180).
- N-Formylderivatives => Formate. 10-Formyltetrahydrofolate + H2O <=> Formate + Tetrahydrofolate (R00944, EC 3.5.1.10). Catalysed by formyltetrahydrofolate deformylase: purU (H9L24_13710).
- N-Formylderivatives => Formate. L-Formylkynurenine + H2O <=> Formate + L-Kynurenine (R01959, EC 3.5.1.9). Catalysed by arylformamidase: kynB (H9L24_21015).
- meso-Tartaric acid <=> 2-Hydroxy-3-oxosuccinate. meso-Tartaric acid + NAD+ <=> 2-Hydroxy-3-oxosuccinate + NADH + H+ (R02545, EC 1.1.1.93). Catalysed by tartrate dehydrogenase/decarboxylase / D-malate dehydrogenase: H9L24_20710, H9L24_21825.
- (R,R)-Tartaric acid <=> 2-Hydroxy-3-oxosuccinate. (R,R)-Tartaric acid + NAD+ <=> 2-Hydroxy-3-oxosuccinate + NADH + H+ (R06180, EC 1.1.1.93). Catalysed by tartrate dehydrogenase/decarboxylase / D-malate dehydrogenase: H9L24_20710, H9L24_21825.

Name of this pathway: Glyoxylate and dicarboxylate metabolism - Paenacidovorax monticola
KEGG pathway amon00630
Class: Metabolism > Carbohydrate metabolism

## Modules complete in this genome
- Glyoxylate cycle (M00012)
- Glycine cleavage system (M00621)
